Organism: Arabidopsis thaliana
Source: MapMan bin assignment (PLAZA 5.0)

Genes assigned to this bin (3):
- AT4G14330 (P-loop containing nucleoside triphosphate hydrolases superfamily protein)
- AT5G02370 (ATP binding microtubule motor family protein)
- AT5G23910 (ATP binding microtubule motor family protein)

MapMan bin: Cytoskeleton organisation > microtubular network > Kinesin microtubule-based motor protein activities > motor protein (Kinesin-10)
Identifier: 20.1.3.9
Parent bin: Cytoskeleton organisation > microtubular network > Kinesin microtubule-based motor protein activities
